Organism: Ziziphus jujuba
Source: PlantRegMap
Method: promoter scan with the factor's binding motif, no further support

Genes with the motif in their promoter (398):
LOC107407616, LOC107420536, LOC107406345, LOC107405149, LOC107417237, LOC107417727, LOC107425808, LOC107428107, LOC107429168, LOC107423064, LOC107404340, LOC107410004, LOC107410178, LOC107410653, LOC107425575, LOC107405120, LOC107416866, LOC107434752, LOC107434826, LOC107428049, LOC107407876, TRNAP-UGG, LOC107417239, LOC107406153, LOC107418313,
LOC107431444, LOC107407104, LOC107413685, LOC107407373, LOC107410462, LOC107412281, LOC107422206, LOC107425983, LOC107406927, LOC107421569, LOC107432692, LOC107428300, LOC107408317, LOC107432766, LOC107410873, LOC107418394, LOC107430595, LOC107404825, LOC107413681, LOC107424206, LOC107416375, LOC107417612, LOC107420691, LOC107435865, LOC107433963,
LOC107419225, LOC107434330, LOC107432351, LOC107433491, LOC107422130, LOC107411961, LOC107417120, LOC107434091, LOC107404893, LOC107418486, LOC107408201, LOC107433449, LOC107417103, LOC107420778, LOC107419437, LOC107422420, LOC107405553, LOC107416747, LOC107412487, LOC107417008, LOC107423347, LOC107431009, LOC107415043, LOC107426950, LOC107409111,
LOC107418884, LOC107413042, LOC107428181, LOC107435759, LOC107413940, LOC107407587, LOC107405810, LOC107426958, LOC107415023, LOC107434760, LOC107421908, LOC107422594, LOC107420043, LOC107404043, LOC107411662, LOC107428848, LOC107407744, LOC107432776, LOC107424882, LOC107421937, LOC107430525, LOC107410510, LOC107427202, LOC107412103, LOC107428461,
LOC107412341, LOC107413842, LOC107435108, LOC107414456, LOC107412088, LOC107411352, LOC107413531, LOC107418942, LOC107406348, LOC107430706, LOC107419381, LOC107422744, LOC107416282, LOC107412445, LOC107434132, LOC107403875, LOC107420215, LOC107424126, LOC107424028, LOC107426830, LOC107427653, LOC107423154, LOC107403921, LOC107409495, LOC107435946,
LOC107421108, LOC107414015, LOC107424969, LOC107412590, LOC107419386, LOC107435063, LOC107408792, LOC107430736, LOC107413135, LOC107427391, LOC107409827, LOC107435519, LOC107427348, LOC107408267, LOC107429610, LOC107412679, LOC107430711, LOC107418082, LOC107419595, LOC107406217, LOC107406016, LOC107425779, LOC107431782, LOC107423975, LOC107406502,
LOC107410332, LOC107422352, LOC107430579, LOC107434270, LOC107422753, LOC107418199, LOC107405153, LOC107406308, LOC107408981, LOC107419655, LOC107419081, LOC107430268, LOC107408017, LOC107405506, LOC107415434, LOC107417858, LOC107435866, LOC107412403, LOC107418481, LOC107416068, LOC107416114, LOC107423181, LOC107410425, LOC107407895, LOC107411495,
LOC107432366, LOC107431326, LOC107435636, LOC107418889, LOC107431933, LOC107417865, LOC107428128, LOC107414947, TRNAY-GUA, LOC107429690, LOC107431324, LOC107419724, LOC107425257, LOC107425394, LOC107416267, LOC107417885, LOC107435106, LOC107408596, LOC107403576, LOC107414180, LOC107427494, LOC107411794, LOC107410523, LOC107430533, LOC107424937,
LOC107431450, LOC107427309, LOC107413585, LOC107418668, LOC107421894, LOC107420347, LOC107417126, LOC107417229, LOC107423944, LOC107425196, LOC107414983, LOC107419923, LOC107411510, LOC107417083, LOC107427213, LOC107433962, LOC107414441, LOC107421656, LOC107435760, LOC107406773, LOC107414410, LOC107430021, LOC107435298, LOC107408560, LOC107403505,
LOC107415574, LOC107431238, LOC107429086, LOC107429651, LOC107405265, LOC107434936, LOC107422162, LOC107414486, LOC107419727, LOC107434193, LOC107425476, LOC107411009, LOC107415183, LOC107430058, LOC107420631, LOC107413397, LOC107421373, LOC107425139, LOC107429829, LOC107419207, LOC107432981, LOC107430420, LOC107430622, LOC107413061, LOC107403531,
LOC107408377, LOC107434497, LOC107430981, LOC107426880, LOC107404606, LOC107412965, LOC107431323, LOC107431048, LOC107431713, LOC107435081, LOC107424480, LOC107426021, LOC107416273, LOC107431981, LOC107416828, LOC107433727, LOC107407397, LOC107428775, LOC107416548, LOC107416973, LOC107429544, LOC107434282, LOC107434065, LOC107430276, LOC107432367,
LOC107405877, LOC107410206, LOC107412009, LOC107428688, LOC107417110, LOC107432500, LOC107434817, LOC107425216, LOC107415011, LOC107418543, LOC107430223, LOC107415164, LOC107423966, LOC107404550, LOC107416524, LOC107429193, LOC107405621, LOC107405591, LOC107419710, LOC107427405, LOC107413810, LOC107423010, LOC107426465, LOC107410728, LOC107404670,
LOC107408852, LOC107424185, LOC107429561, LOC107418707, LOC107421111, LOC107430184, LOC107407774, LOC107434371, LOC107417510, LOC107434228, LOC107430775, LOC107409702, LOC107434995, LOC107404530, LOC107417450, LOC107416552, LOC107411952, LOC107424639, LOC107425728, LOC107421431, LOC107416744, LOC107433569, LOC107435110, LOC107417250, LOC107426487,
LOC107423145, LOC107413367, LOC107411029, LOC107434688, LOC107416303, LOC107404927, LOC107433925, LOC107433934, LOC107417917, LOC107415104, LOC107422642, LOC107430804, LOC107420228, LOC107413845, LOC107424088, LOC107410836, LOC107423162, LOC107417393, LOC107410482, LOC107425449, LOC107413642, LOC107416746, LOC107428236, LOC107429889, LOC107403481,
LOC107403868, LOC107428863, LOC107421609, LOC107407168, LOC107415423, LOC107418616, LOC107434709, LOC107434777, LOC107427275, LOC107415026, LOC107422755, LOC107422710, LOC107414848, LOC107433866, LOC107416274, LOC107429013, LOC107421295, LOC107431707, LOC107428560, LOC107425933, TRNAG-CCC, LOC107434498, LOC107426889, LOC107427906, LOC107415517,
LOC107413342, LOC107406118, LOC107408559, LOC107403621, LOC107424461, LOC107419044, LOC107403407, LOC107435186, LOC107405719, LOC107415056, LOC107408548, LOC107419688, LOC107419900, LOC107430621, LOC107427667, LOC107410239, LOC107410380, LOC107418494, LOC107426263, LOC107428916, LOC107411545, TRNAL-CAG, LOC107430585

Regulon: LOC107418859 targets
Product: transcription factor MYBS1
